Tyrosine, Tryptophan, and Phenylalanine Metabolism in Planifilum fulgidum DSM 44945
Subsystem of EMBL GEMs Planifilum fulgidum DSM 44945, a genome-scale metabolic model of Planifilum fulgidum DSM 44945. It holds 22 reactions and 23 genes.
The model file names no subsystems; reactions are grouped by the subsystem or pathway that their identifiers have in BiGG, VMH, KEGG or MetaCyc, so a group may be only a fragment of its pathway.

- D-Erythrose 4-phosphate + H2O + Phosphoenolpyruvate → 2-Dehydro-3-deoxy-D-arabino-heptonate 7-phosphate + Phosphate in the cytosol. 3-deoxy-D-arabino-heptulosonate 7-phosphate synthetase (EC 2.5.1.54), encoded by WP_092040393.1.
- 2-Dehydro-3-deoxy-D-arabino-heptonate 7-phosphate → 3-Dehydroquinate + Phosphate in the cytosol. 3-dehydroquinate synthase (EC 4.2.3.4), encoded by WP_092035946.1.
- 3-Dehydroquinate → 3-Dehydroshikimate + H2O in the cytosol. 3-dehydroquinate dehydratase, irreversible (EC 4.2.1.10), encoded by WP_092041538.1.
- 3-Dehydroshikimate + H+ + Nicotinamide adenine dinucleotide phosphate - reduced ⇌ Nicotinamide adenine dinucleotide phosphate + Shikimate in the cytosol. Shikimate dehydrogenase (EC 1.1.1.282), encoded by WP_092035293.1.
- ATP + Shikimate → ADP + H+ + Shikimate 5-phosphate in the cytosol. Shikimate kinase (EC 2.7.1.71), encoded by WP_092035499.1.
- Phosphoenolpyruvate + Shikimate 5-phosphate ⇌ 5-O-(1-Carboxyvinyl)-3-phosphoshikimate + Phosphate in the cytosol. 3-phosphoshikimate 1-carboxyvinyltransferase (EC 2.5.1.19), encoded by WP_092035954.1.
- 5-O-(1-Carboxyvinyl)-3-phosphoshikimate → Chorismate + Phosphate in the cytosol. Chorismate synthase (EC 4.2.3.5), encoded by WP_092035945.1.
- Chorismate + L-Glutamine → Anthranilate + L-Glutamate + H+ + Pyruvate in the cytosol. Anthranilate synthase (EC 4.1.3.27), encoded by WP_092037548.1 or WP_092039131.1 or (WP_092036012.1 and WP_092039131.1).
- Anthranilate + 5-Phospho-alpha-D-ribose 1-diphosphate → Diphosphate + N-(5-Phospho-D-ribosyl)anthranilate in the cytosol. Anthranilate phosphoribosyltransferase (EC 2.4.2.18), encoded by WP_092035947.1 or WP_092039131.1.
- N-(5-Phospho-D-ribosyl)anthranilate → 1-(2-Carboxyphenylamino)-1-deoxy-D-ribulose 5-phosphate in the cytosol. Phosphoribosylanthranilate isomerase (irreversible) (EC 5.3.1.24), encoded by WP_092035949.1.
- 1-(2-Carboxyphenylamino)-1-deoxy-D-ribulose 5-phosphate + H+ → C'-(3-Indolyl)-glycerol 3-phosphate + CO2 + H2O in the cytosol. Indole-3-glycerol-phosphate synthase (EC 4.1.1.48), encoded by WP_092035948.1.
- C'-(3-Indolyl)-glycerol 3-phosphate + L-Serine → Glyceraldehyde 3-phosphate + H2O + L-Tryptophan in the cytosol. Tryptophan synthase (indoleglycerol phosphate) (EC 4.2.1.20), encoded by (WP_092035950.1 and WP_092035951.1) or (WP_092035951.1 and WP_092039231.1).
- H2O + L-Tryptophan ⇌ Indole + Ammonium + Pyruvate in the cytosol. Tryptophanase (L-tryptophan) (EC 4.1.99.1), encoded by WP_092035323.1.
- Indole + L-Serine → H2O + L-Tryptophan in the cytosol. Tryptophan synthase (indole) (EC 4.2.1.20), encoded by WP_092035950.1.
- C'-(3-Indolyl)-glycerol 3-phosphate → Glyceraldehyde 3-phosphate + Indole in the cytosol. Tryptophan synthase (indoleglycerol phosphate) (EC 4.2.1.20), encoded by WP_092035951.1.
- 2-Oxoglutarate + L-Phenylalanine ⇌ L-Glutamate + Phenylpyruvate in the cytosol. Phenylalanine transaminase (EC 2.6.1.9), encoded by WP_092035680.1 or WP_092035952.1 or WP_092041797.1.
- 2-Oxoglutarate + L-Tyrosine ⇌ 3-(4-Hydroxyphenyl)pyruvate + L-Glutamate in the cytosol. Tyrosine transaminase (EC 2.6.1.1, 2.6.1.5, 2.6.1.57), encoded by WP_092035680.1 or WP_092035952.1 or WP_092041797.1.
- 3-(4-Hydroxyphenyl)pyruvate + Coenzyme A + Ferredoxin (oxidized form 4:2) ⇌ CO2 + H+ + 4 Hydroxyphenylacetyl CoA C29H42N7O18P3S + Ferredoxin (reduced form 4:2) in the cytosol. Indolepyruvate ferredoxin oxidoreductase (hydroxyphenylpyvurate), no gene assigned.
- Coenzyme A + Indolepyruvate + Ferredoxin (oxidized form 4:2) ⇌ CO2 + H+ + Ferredoxin (reduced form 4:2) + S-2-(indol-3-yl)acetyl-CoA in the cytosol. Indolepyruvate ferredoxin oxidoreductase, no gene assigned.
- Chorismate → Prephenate in the cytosol. Chorismate mutase (EC 5.4.99.5), encoded by WP_092037118.1 or WP_092040393.1.
- Nicotinamide adenine dinucleotide + Prephenate → 3-(4-Hydroxyphenyl)pyruvate + CO2 + Nicotinamide adenine dinucleotide - reduced in the cytosol. Prephenate dehydrogenase (EC 1.3.1.12), encoded by WP_092035953.1.
- H+ + Prephenate → CO2 + H2O + Phenylpyruvate in the cytosol. Prephenate dehydratase (EC 4.2.1.91), encoded by WP_092037124.1.

Genes: WP_092035947.1, WP_092039131.1, WP_092037548.1, WP_092036012.1, WP_092037118.1, WP_092040393.1, WP_092035945.1, WP_092035946.1, WP_092041538.1, WP_092035948.1, WP_092035680.1, WP_092035952.1, WP_092041797.1, WP_092035953.1, WP_092037124.1, WP_092035949.1, WP_092035954.1, WP_092035293.1, WP_092035499.1, WP_092035323.1, WP_092035950.1, WP_092035951.1, WP_092039231.1